Organism: Rattus norvegicus (translated from human by orthology)

Regulation collected from pathway and interaction resources:
- A0A0G2JSI8 regulates transcription of [this gene product] [HTRIdb; PMID 20610535]
- E2f4 regulates transcription of [this gene product] [HTRIdb; PMID 17531812]

Target: Trnp1
Identifier: A0A0G2K0Y1